A KEGG organism pathway
Organism: Mycobacteroides immunogenum (Prokaryotes > Bacteria > Actinomycetota > Mycobacteroides)
Derived from the reference map by orthology, which does not show that the pathway is active here.

## Reaction sequence 1
(1) Acetyl-CoA <=> Acetyl phosphate. Acetyl-CoA + Orthophosphate <=> CoA + Acetyl phosphate (R00230, EC 2.3.1.8). Catalysed by phosphate acetyltransferase: BAB75_24200.
(2) Acetyl phosphate <=> Acetate. ATP + Acetate <=> ADP + Acetyl phosphate (R00315, EC 2.7.2.1). Catalysed by acetate kinase: BAB75_24195.

## Reaction sequence 2 (genes listed for only part of it)
(1) Acetyl-CoA => Pyruvate. 2 Reduced ferredoxin + Acetyl-CoA + CO2 + 2 H+ <=> 2 Oxidized ferredoxin + Pyruvate + CoA (R01196, EC 1.2.7.11). Catalysed by 2-oxoglutarate/2-oxoacid ferredoxin oxidoreductase subunit alpha: BAB75_08660; 2-oxoglutarate/2-oxoacid ferredoxin oxidoreductase subunit beta: BAB75_08665.
(2) Pyruvate => Phosphoenolpyruvate. Reaction R00199 or R00206. No gene is listed for this step.
(3) Phosphoenolpyruvate => Oxaloacetate. Orthophosphate + Oxaloacetate <=> H2O + Phosphoenolpyruvate + CO2 (R00345, EC 4.1.1.31). Catalysed by phosphoenolpyruvate carboxylase: BAB75_27130.
- Alternative to steps 2-3: Pyruvate => Oxaloacetate. ATP + Pyruvate + HCO3- <=> ADP + Orthophosphate + Oxaloacetate (R00344, EC 6.4.1.1). Catalysed by pyruvate carboxylase: BAB75_17455.
(4) Oxaloacetate => (S)-Malate. Reaction R00342. No gene is listed for this step.
(5) (S)-Malate <=> Fumarate. (S)-Malate <=> Fumarate + H2O (R01082, EC 4.2.1.2). Catalysed by fumarate hydratase, class II: aspA (BAB75_06750).
(6) Fumarate <=> Succinate. Quinone + Succinate <=> Hydroquinone + Fumarate (R02164, EC 1.3.5.1). Catalysed by succinate dehydrogenase flavoprotein subunit: BAB75_21005, BAB75_25110; succinate dehydrogenase iron-sulfur subunit: BAB75_21010, BAB75_25115; succinate dehydrogenase cytochrome b subunit: BAB75_20995; succinate dehydrogenase membrane anchor subunit: BAB75_21000.
(7) Succinate => Succinyl-CoA. ATP + Succinate + CoA <=> ADP + Orthophosphate + Succinyl-CoA (R00405, EC 6.2.1.5). Catalysed by succinyl-CoA synthetase alpha subunit: BAB75_05635; succinyl-CoA synthetase beta subunit: BAB75_05630.
(8) Succinyl-CoA => 2-Oxoglutarate. 2 Reduced ferredoxin + Succinyl-CoA + CO2 + 2 H+ <=> 2 Oxidized ferredoxin + 2-Oxoglutarate + CoA (R01197, EC 1.2.7.11, 1.2.7.3). Catalysed by 2-oxoglutarate/2-oxoacid ferredoxin oxidoreductase subunit alpha: BAB75_08660; 2-oxoglutarate/2-oxoacid ferredoxin oxidoreductase subunit beta: BAB75_08665.
(9) 2-Oxoglutarate => Isocitrate. Isocitrate + NADP+ <=> 2-Oxoglutarate + CO2 + NADPH + H+ (R00267, EC 1.1.1.42). Catalysed by isocitrate dehydrogenase: BAB75_21060.
(10) Isocitrate => cis-Aconitate. Isocitrate <=> cis-Aconitate + H2O (R01900, EC 4.2.1.3). Catalysed by aconitate hydratase A / 2-methylisocitrate dehydratase: BAB75_14780.
(11) cis-Aconitate => Citrate. Citrate <=> cis-Aconitate + H2O (R01325, EC 4.2.1.3). Catalysed by aconitate hydratase A / 2-methylisocitrate dehydratase: BAB75_14780.
(12) Citrate => (3S)-Citryl-CoA. Reaction R01322. No gene is listed for this step.
(13) (3S)-Citryl-CoA => Oxaloacetate + Acetyl-CoA. Reaction R00354. No gene is listed for this step.

## Further reactions
- Acetyl-CoA => Malonyl-CoA. ATP + Acetyl-CoA + HCO3- <=> ADP + Orthophosphate + Malonyl-CoA (R00742, EC 6.4.1.2). Catalysed by acetyl-CoA carboxylase biotin carboxyl carrier protein: BAB75_20305.
- (S)-Methylmalonyl-CoA => (R)-Methylmalonyl-CoA. (R)-Methylmalonyl-CoA <=> (S)-Methylmalonyl-CoA (R02765, EC 5.1.99.1). Catalysed by methylmalonyl-CoA/ethylmalonyl-CoA epimerase: BAB75_07905.
- (R)-Methylmalonyl-CoA <=> Succinyl-CoA (R00833, EC 5.4.99.2). Catalysed by methylmalonyl-CoA mutase: BAB75_14685, BAB75_14690.
- Acetoacetyl-CoA => Acetyl-CoA. 2 Acetyl-CoA <=> CoA + Acetoacetyl-CoA (R00238, EC 2.3.1.9). Catalysed by acetyl-CoA C-acetyltransferase: BAB75_04685, BAB75_04750, BAB75_06505, BAB75_07910, BAB75_10980, BAB75_21875, BAB75_23865, BAB75_25200.
- 10-Formyltetrahydrofolate => 5,10-Methenyltetrahydrofolate. 5,10-Methenyltetrahydrofolate + H2O <=> 10-Formyltetrahydrofolate + H+ (R01655, EC 3.5.4.9). Catalysed by methylenetetrahydrofolate dehydrogenase (NADP+) / methenyltetrahydrofolate cyclohydrolase: BAB75_21090.
- 5,10-Methenyltetrahydrofolate => 5,10-Methylenetetrahydrofolate. 5,10-Methylenetetrahydrofolate + NADP+ <=> 5,10-Methenyltetrahydrofolate + NADPH (R01220, EC 1.5.1.5). Catalysed by methylenetetrahydrofolate dehydrogenase (NADP+) / methenyltetrahydrofolate cyclohydrolase: BAB75_21090.
- 5,10-Methylenetetrahydrofolate => 5-Methyltetrahydrofolate. 5-Methyltetrahydrofolate + NAD+ <=> 5,10-Methylenetetrahydrofolate + NADH + H+ (R07168, EC 1.5.1.54). Catalysed by methylenetetrahydrofolate reductase (NADH): BAB75_10830.
- Acetate => Acetyl-CoA. ATP + Acetate + CoA <=> AMP + Diphosphate + Acetyl-CoA (R00235, EC 6.2.1.1). Catalysed by acetyl-CoA synthetase: BAB75_02675.

Name of this pathway: Carbon fixation pathways in prokaryotes - Mycobacteroides immunogenum
KEGG pathway miz00720
Class: Metabolism > Energy metabolism

Carbon fixation is an important pathway for autotrophs living in various environments. Plants and cyanobacteria fix CO2 as organic compounds using solar energy mainly by the reductive pentose phosphate cycle (also called Calvin cycle, Calvin-Benson cycle, or Calvin-Benson-Bassham cycle). There are, at least, five additional carbon fixation pathways known to exist in autotrophic bacteria and archaea, which differ in reducing compounds, energy source, and oxygen sensitivity of enzymes. (i) The reductive citric acid cycle (Arnon-Buchanan cycle) is found in microaerophiles and anaerobes, such as green sulfur bacteria. In one complete turn of this cycle, four molecules of CO2 are fixed by the enzymes that are sensitive to oxygen, resulting in the production of one molecule of oxaloacetate, which is itself an intermediate of the cycle. (ii) The reductive acetyl-CoA pathway (Wood-Ljungdahl pathway) is found in strictly anaerobic bacteria and archaea (Proteobacteria, Planctomycetes, Spirochaetes, and Euryarchaeota), some of which are methane-forming. A bifunctional enzyme, carbon monoxide dehydrogenase/acetyl-CoA synthase, catalyzes the reactions from CO2 to CO and from CO2 to a methyl group, and then to generate acetyl-CoA. (iii) The 3-hydroxypropionate bicycle is found in some green non-sulphur bacteria of the family Chloroflexaceae. In one complete turn of this bicycle, three molecules of bicarbonate are converted into one molecule of pyruvate. In addition, this bicycle provides the secondary benefit of useful intermediates for biosynthesis: acetyl-CoA, glyoxylate, and succinyl-CoA. (iv) The hydroxypropionate-hydroxybutyrate cycle is found in aerobic Crenarchaeota, Acidianus, Metallosphaera, and Sulfolobales. Some of the intermediates and the carboxylation reactions are the same as in the 3-hydroxypropionate bicycle. One complete turn of this cycle generates two molecules of acetyl-CoA, one of which is reutilized in the the cycle and the other is removed for cell material biosynthesis. (v) The dicarboxylate-hydroxybutyrate cycle was named after its intermediates: succinate (a kind of dicarboxylate) and hydroxybutyrate. This cycle has been found only in Ignicoccus hospitals, a strictly anaerobic hyperthermophilic archaea. Recent genome study suggests that this cycle may exist in Desulfurococcales (to which Ignicoccus belongs) and Thermoproteales (a taxon close to the origin of archaea). The first half of the cycle, from acetyl-CoA to succinate-CoA, corresponds to the reductive citric acid cycle and the latter half of the cycle, from succinate-CoA to two molecules of acetyl-CoA, corresponds to the hydroxypropionate-hydroxybutyrate cycle.

## Modules complete in this genome
- Phosphate acetyltransferase-acetate kinase pathway, acetyl-CoA => acetate (M00579)
